Pathway: Tyrosine metabolism - Amycolatopsis rhabdoformis
KEGG pathway arhd00350
Organism: Amycolatopsis rhabdoformis (Prokaryotes > Bacteria > Actinomycetota > Amycolatopsis)
Derived from the reference map by orthology, which does not show that the pathway is active here.
Only part of this genome's gene assignments is listed here.
Class: Metabolism > Amino acid metabolism

Reactions
- 3-(4-Hydroxyphenyl)pyruvate => Homogentisate. 3-(4-Hydroxyphenyl)pyruvate + Oxygen <=> Homogentisate + CO2 (R02521, EC 1.13.11.27). Catalysed by 4-hydroxyphenylpyruvate dioxygenase: hppD (VSH64_29805).
- 4-Fumarylacetoacetate => Acetoacetate + Fumarate. Acetoacetate + Fumarate <=> 4-Fumarylacetoacetate + H2O (R01364, EC 3.7.1.2). Catalysed by fumarylacetoacetase: fahA (VSH64_10325), fahA (VSH64_19990).
- 2,5-Dihydroxybenzoate => Maleylpyruvate. 2,5-Dihydroxybenzoate + Oxygen <=> Maleylpyruvate (R02656, EC 1.13.11.4). Catalysed by gentisate 1,2-dioxygenase: VSH64_25240.
- 3-Fumarylpyruvate => Pyruvate + Fumarate. 3-Fumarylpyruvate + H2O <=> Fumarate + Pyruvate (R01085, EC 3.7.1.5). Catalysed by acylpyruvate hydrolase: VSH64_25750.
- 4-Hydroxyphenylacetaldehyde => 4-Hydroxyphenylethanol. 4-Hydroxyphenylethanol + NAD+ <=> 4-Hydroxyphenylacetaldehyde + NADH + H+ (R04304, EC 1.1.1.90). Catalysed by aryl-alcohol dehydrogenase: VSH64_07820, VSH64_18020, VSH64_25730.
- 2,4-Dihydroxyhept-2-enedioate => Succinate semialdehyde. Succinate semialdehyde + Pyruvate <=> 2,4-Dihydroxyhept-2-enedioate (R01647, EC 4.1.2.52). Catalysed by 4-hydroxy-2-oxoheptanedioate aldolase: VSH64_10160.
- Succinate semialdehyde => Succinate. Succinate semialdehyde + NAD+ + H2O <=> Succinate + NADH + H+ (R00713, EC 1.2.1.16). Catalysed by succinate-semialdehyde dehydrogenase / glutarate-semialdehyde dehydrogenase: VSH64_20790.
- Succinate semialdehyde => Succinate. Succinate semialdehyde + NADP+ + H2O <=> Succinate + NADPH + H+ (R00714, EC 1.2.1.16, 1.2.1.79). Catalysed by succinate-semialdehyde dehydrogenase / glutarate-semialdehyde dehydrogenase: VSH64_20790.
- 3,4-Dihydroxyphenylethyleneglycol <=> 3,4-Dihydroxymandelaldehyde. 3,4-Dihydroxyphenylethyleneglycol + NAD+ <=> 3,4-Dihydroxymandelaldehyde + NADH + H+ (R04880, EC 1.1.1.1). Catalysed by alcohol dehydrogenase: VSH64_30900.
